Organism: Solanum melongena
Source: EggplantCyc enzyme list, placed on PMN pathways by enzyme name (computationally predicted pathway/genome database)

Reactions in order:
1. ammonium + L-glutamate + ATP => H+ + L-glutamine + ADP + phosphate (EC 6.3.1.2)
   enzyme: glutamine synthetase, encoded by SME2.5_01916.1_G00001.1, SME2.5_01916.1_G00002.1, SME2.5_24001.1_G00001.1, SME2.5_03151.1_G00001.1, SME2.5_00211.1_G00004.1, SME2.5_00347.1_G00010.1
2. L-glutamine + 2-oxoglutarate + NADH + H+ => 2 L-glutamate + NAD+ (EC 1.4.1.14)
   enzyme: glutamate synthase, encoded by SME2.5_00059.1_G00016.1

Genes (7): SME2.5_01916.1_G00001.1, SME2.5_01916.1_G00002.1, SME2.5_24001.1_G00001.1, SME2.5_03151.1_G00001.1, SME2.5_00211.1_G00004.1, SME2.5_00347.1_G00010.1, SME2.5_00059.1_G00016.1

This is the pathway ammonia assimilation cycle I

Identifier: PWY-6963
Synonyms: GS/GOGAT pathway
Pathway class: Ammonia Assimilation
Part of: superpathway of ammonia assimilation (plants)
Sub-pathways: L-glutamine biosynthesis I; L-glutamate biosynthesis IV
Evidence in the reference record: computational

Summary (from the reference record of this pathway):
The primary nitrogen assimilation routes in photosynthetic eukaryotes and prokaryotes are nitrogen fixation, nitrate assimilation, and ammonia assimilation. Ammonia is liberated by photorespiration, protein and amino acid metabolism, and the breakdown of nitrogen transport compounds. The rate of ammonia generation during photorespiration is about 10 times the rate of nitrate assimilation. The ammonia released from photorespiration is immediately re-assimilated via the ammonia assimilation cycle. The net result of this cycle is the conversion of one molecule of ammonia to one molecule of glutamate at the expense of one ATP molecule. The pathway includes two steps catalyzed by glutamine synthetase (GS) and glutamate synthase (also known as glutamine oxoglutarate aminotansferase or GOGAT), and thus is often referred to as the GS/GOGAT pathway. Two types of GOGAT are known in photosynthetic organisms - NADH-dependent, and ferredoxin-dependent. NADH-GOGAT is found in the nucleus of vascular plants, fungi, and diatoms. The ferredoxin-dependent enzyme is only found in Cyanobacteria and photosynthetic eukaryotes (see ammonia assimilation cycle II). An NADPH-dependent version of GOGAT is found in non-photosynthetic bacteria and archaea (see ammonia assimilation cycle III).
